Organism: Acetobacter syzygii. Proteins placed by automatic annotation (unreviewed entries).

Sub-pathway: UDP from UMP (UMPK route)
Step 1 of 1: UMP kinase (EC 2.7.4.22). Genes: pyrH (B9K05_05930, A0A270BNG7)
  UMP + ATP = UDP + ADP [RHEA:24400]

Sub-pathway: CTP from UDP
Step 2 of 2: CTP synthase (glutamine hydrolyzing) (EC 6.3.4.2). Genes: pyrG (B9K05_10585, A0A270BG35)
  UTP + L-glutamine + ATP + H2O = CTP + L-glutamate + ADP + phosphate + 2 H(+) [RHEA:26426]
  UTP + NH4(+) + ATP = CTP + ADP + phosphate + 2 H(+) [RHEA:16597]
  L-glutamine + H2O = L-glutamate + NH4(+) [RHEA:15889]

Pathway: CTP biosynthesis via de novo pathway (pyrimidine metabolism) in Acetobacter syzygii.
